Sulfur metabolism - Brevundimonas vitis
KEGG pathway bvit00920
Organism: Brevundimonas vitis (Prokaryotes > Bacteria > Alphaproteobacteria > Brevundimonas)
The steps and any description are KEGG's general ones. This genome's genes are matched to them by orthology.
Class: Metabolism > Energy metabolism

Assimilatory sulfate reduction, sulfate => H2S (module M00176, complete in this genome):
1) Sulfate <=> Adenylyl sulfate. ATP + Sulfate <=> Diphosphate + Adenylyl sulfate (R00529, EC 2.7.7.4). Catalysed by bifunctional enzyme CysN/CysC: cysN (JIP62_06710); sulfate adenylyltransferase subunit 2: cysD (JIP62_06705).
2) Adenylyl sulfate => 3'-Phosphoadenylyl sulfate. ATP + Adenylyl sulfate <=> ADP + 3'-Phosphoadenylyl sulfate (R00509, EC 2.7.1.25). Catalysed by bifunctional enzyme CysN/CysC: cysN.
3) 3'-Phosphoadenylyl sulfate => Sulfite. Thioredoxin + 3'-Phosphoadenylyl sulfate <=> Thioredoxin disulfide + Sulfite + Adenosine 3',5'-bisphosphate (R02021, EC 1.8.4.8). Catalysed by phosphoadenosine phosphosulfate reductase: JIP62_06605.
4) Sulfite <=> Hydrogen sulfide. Hydrogen sulfide + 3 NADP+ + 3 H2O <=> Sulfite + 3 NADPH + 3 H+ (R00858, EC 1.8.1.2). Catalysed by sulfite reductase (NADPH) flavoprotein alpha-component: JIP62_06855; sulfite reductase (NADPH) hemoprotein beta-component: JIP62_06600.

Dimethylsulfoniopropionate (DMSP) degradation, demethylation pathway, DMSP => methanethiol (module M00990, partly present):
1) S,S-Dimethyl-beta-propiothetin => 3-(Methylthio)propanoate. Reaction R10333. No gene is listed for this step.
2) 3-(Methylthio)propanoate => 3-(Methylthio)propanoyl-CoA. ATP + 3-(Methylthio)propanoate + CoA <=> AMP + Diphosphate + 3-(Methylthio)propanoyl-CoA (R10820, EC 6.2.1.44). Catalysed by 3-(methylthio)propionyl---CoA ligase: JIP62_00680, JIP62_01880.
3) 3-(Methylthio)propanoyl-CoA => 3-(Methylthio)acryloyl-CoA. 3-(Methylthio)propanoyl-CoA + Acceptor <=> 3-(Methylthio)acryloyl-CoA + Reduced acceptor (R11130, EC 1.3.99.41). Catalysed by 3-(methylsulfanyl)propanoyl-CoA dehydrogenase: JIP62_03820, JIP62_08260.
4) 3-(Methylthio)acryloyl-CoA => Methanethiol + Acetaldehyde. Reaction R10936. No gene is listed for this step.

Further reactions:
- L-Serine => O-Acetyl-L-serine. L-Serine + Acetyl-CoA <=> O-Acetyl-L-serine + CoA (R00586, EC 2.3.1.30). Catalysed by serine O-acetyltransferase: cysE (JIP62_02435).
- 3'-Phosphoadenylyl sulfate => Adenylyl sulfate. 3'-Phosphoadenylyl sulfate + H2O <=> Adenylyl sulfate + Orthophosphate (R00508, EC 3.1.3.7). Catalysed by 3'(2'), 5'-bisphosphate nucleotidase: cysQ (JIP62_05895), cysQ (JIP62_06700).
- O-Succinyl-L-homoserine + Hydrogen sulfide => Succinate + L-Homocysteine. O-Succinyl-L-homoserine + Hydrogen sulfide <=> L-Homocysteine + Succinate (R01288, EC 2.5.1.48). Catalysed by cystathionine gamma-synthase: metB (JIP62_03290).
- Thiosulfate => Sulfite. Thiosulfate + Cyanide ion <=> Sulfite + Thiocyanate (R01931, EC 2.8.1.1). Catalysed by thiosulfate/3-mercaptopyruvate sulfurtransferase: sseA (JIP62_02975).
- L-Homoserine => O-Succinyl-L-homoserine. Succinyl-CoA + L-Homoserine <=> CoA + O-Succinyl-L-homoserine (R01777, EC 2.3.1.46). Catalysed by homoserine O-acetyltransferase/O-succinyltransferase: JIP62_03295.
- Dimethyl sulfone => Methanesulfonic acid. Dimethyl sulfone + 2 Reduced FMN + 2 Oxygen <=> Methanesulfonic acid + Formaldehyde + 2 FMN + 2 H2O (R10203, EC 1.14.14.35). Catalysed by dimethylsulfone monooxygenase: JIP62_07595.

Other genes on the map:
- cysK (JIP62_05615): cysteine synthase
- JIP62_06610: cysteine synthase

Modules complete in this genome:
- Cysteine biosynthesis, serine => cysteine (M00021)
- Assimilatory sulfate reduction, sulfate => H2S (M00176)
